lupeol biosynthesis

Organism: Camptotheca acuminata
Source: CacuminataCyc enzyme list, placed on PMN pathways by enzyme name (computationally predicted pathway/genome database)

Identifier: PWY-112
Pathway class: Triterpenoid Biosynthesis
Evidence in the reference record: experimental
References: PMID 10930257, 9883589

Summary (from the reference record of this pathway):
General Information: Thousands of nonsteroidal triterpenes have been identified and, in spite of their elusive functions, the ubiquity of these compounds among higher plants implies that they are essential. Lupeol is a pentacyclic triterpene present in plants but not fungi and animals. Lupeol displays anti-inflammatory properties when administered to rats, yet, unlike other non-steroidal anti-inflammatory drugs, had no antinociceptive, anti-pyretic and ulcerogenic actions [PMID 11378285]. Lupeol was also reported to be involved in apoptosis [PMID 14719056]. Key Notes on the Enzymes: Lupeol is synthesized by oxidosqualene cyclases from oxidosqualene. These enzymes catalyze the cyclization, rearrangement and deprotonation of oxidosqualene to simultaneously form a variety of triterpene compounds in varying amounts. The first lupeol synthase identified from Arabidopsis thaliana was thus shown to catalyze the formation of -not only- lupeol but lupan-3β,20-diol, β-amyrin, germanicol, taraxasterol and Ψ-taraxasterol [PMID 10930257].

Reactions in order:
1. (3S)-2,3-epoxy-2,3-dihydrosqualene => lupeol (EC 5.4.99.41; RXN-111)
   enzyme: lupeol synthase, encoded by CACGENE20017

Genes (1): CACGENE20017
